Organism: Avicennia marina
Source: MapMan bin assignment (PLAZA 5.0)

Genes assigned to this bin (1):
- MSTRG.24365

MapMan bin: RNA biosynthesis > RNA polymerase II-dependent transcription > transcription co-activation > TFIId complex > component TAF4
Identifier: 15.3.4.2.4
Parent bin: RNA biosynthesis > RNA polymerase II-dependent transcription > transcription co-activation > TFIId complex
